Organism: Providencia heimbachae ATCC 35613. Proteins placed by automatic annotation (unreviewed entries).

Member: L-carnitine CoA-transferase (EC 2.8.3.21). Genes: caiB (M998_2836, A0A1B7JQ34)
  4-(trimethylamino)butanoyl-CoA + (R)-carnitine = (R)-carnitinyl-CoA + 4-(trimethylamino)butanoate [RHEA:28418]
  crotonobetainyl-CoA + (R)-carnitine = crotonobetaine + (R)-carnitinyl-CoA [RHEA:28526]
Member: crotonobetainyl-CoA reductase (EC 1.3.8.13). Genes: caiA (M998_2835, A0A1B7JPY1)
  4-(trimethylamino)butanoyl-CoA + oxidized [electron-transfer flavoprotein] + H(+) = crotonobetainyl-CoA + reduced [electron-transfer flavoprotein] [RHEA:51584]
Member: carnitine monooxygenase (EC 1.14.13.239). Genes: M998_2723 (A0A1B7JQI0)
  (R)-carnitine + NADPH + O2 + H(+) = (3R)-3-hydroxy-4-oxobutanoate + trimethylamine + NADP(+) + H2O [RHEA:55368]
  (R)-carnitine + NADH + O2 + H(+) = (3R)-3-hydroxy-4-oxobutanoate + trimethylamine + NAD(+) + H2O [RHEA:55396]
Other members. Genes: fixA (M998_2833, A0A1B7JPX6), fixB (M998_2832, A0A1B7JPX9)

Pathway: carnitine metabolism (amine and polyamine metabolism) in Providencia heimbachae ATCC 35613.
